# Sulfur metabolism - Mycetohabitans endofungorum B60
KEGG pathway menf00920
Organism: Mycetohabitans endofungorum B60
Projected from a reference pathway through KEGG orthologs, so not all of it need apply to this organism.
Only part of this genome's gene assignments is listed here.
Class: Metabolism > Energy metabolism

[Reactions]
Sulfate <=> Adenylyl sulfate. ATP + Sulfate <=> Diphosphate + Adenylyl sulfate (R00529, EC 2.7.7.4). Catalysed by sulfate adenylyltransferase subunit 2: cysD (IHE33_03310).
L-Serine => O-Acetyl-L-serine. L-Serine + Acetyl-CoA <=> O-Acetyl-L-serine + CoA (R00586, EC 2.3.1.30). Catalysed by serine O-acetyltransferase: cysE (IHE33_07650).
